phosphatidylcholine biosynthesis II

Organism: Corchorus capsularis
Source: CcapsularisCyc enzyme list, placed on PMN pathways by enzyme name (computationally predicted pathway/genome database)

Steps:
1. S-adenosyl-L-methionine + O-phosphoethanolamine => H+ + S-adenosyl-L-homocysteine + N-methylethanolamine phosphate (EC 2.1.1.103; 2.1.1.103-RXN)
   enzyme: phosphoethanolamine N-methyltransferase, encoded by CCACVL1_25096, CCACVL1_18196, CCACVL1_19696, CCACVL1_29901
2. S-adenosyl-L-methionine + N-methylethanolamine phosphate => H+ + N-dimethylethanolamine phosphate + S-adenosyl-L-homocysteine (EC 2.1.1.103; RXN-5642)
   no enzyme is linked to this step in the database
3. S-adenosyl-L-methionine + N-dimethylethanolamine phosphate => H+ + phosphocholine + S-adenosyl-L-homocysteine (EC 2.1.1.103; RXN-5643)
   no enzyme is linked to this step in the database
4. H+ + phosphocholine + CTP => CDP-choline + diphosphate (EC 2.7.7.15; 2.7.7.15-RXN)
   enzyme: CTP:phosphocholine cytidylyltransferase, encoded by CCACVL1_21347
5. a 1,2-diacyl-sn-glycerol + CDP-choline => a phosphatidylcholine + CMP + H+ (EC 2.7.8.2; RXN-5781)
   enzyme: diacylglycerol cholinephosphotransferase, encoded by CCACVL1_27866, CCACVL1_16163

Genes (7): CCACVL1_25096, CCACVL1_18196, CCACVL1_19696, CCACVL1_29901, CCACVL1_21347, CCACVL1_27866, CCACVL1_16163

Identifier: PWY4FS-2
Pathway class: Phosphatidylcholine Biosynthesis
Evidence in the reference record: experimental
References: PMID 11115895, 16666464, 16666397, 7998981

Summary (from the reference record of this pathway):
Phosphatidylcholine is one of the major constituents of membrane phospholipids (see superpathway of phospholipid biosynthesis II (plants)). The phosphatidylcholine biosynthetic pathways vary among different organisms. There are at least four alternative routes have been reported in plants. Two additional routes were reported in animals[PMID 438165] and bacteria[PMID 10858449]. 1) The Kennedy pathway (phosphatidylcholine biosynthesis I) depends on choline kinase and on the availability of choline. 2) The second pathway (depicted here) depends on three consecutive N-methylation steps that are carried out on phospho-bases, phosphoethanolamine, phospho-N-methylethanolamine, and phospho-N-dimethylethanolamine. 3) The third pathway (phosphatidylcholine biosynthesis III) depends on an initial N-methylation with phospho-base phosphoethanolamine, and followed by two downstream N-methylations on phosphatidyl-bases, phosphatidyl-N-methylethanolamine and phosphatidyl-N-dimethylethanolamine. In plants, phosphatidyl-N-methylethanolamine is believed to be derived from CDP-methylethanolamine, whereas in animals, it is a direct methylation product from phosphatidylethanolamine[PMID 438165]. 4) The forth pathway (phosphatidylcholine biosynthesis IV) depends on two N-methylations with phospho-base phosphoethanolamine and phospho-N-methylethanolamine, followed by a downstream N-methylation on phosphatidyl-base phosphatidyl-N-dimethylethanolamine. Radio tracer experiments with crude cell extracts suggested such a pathway in Lemna and carrot[PMID 16666464], but not in soybean. An Arabidopsis gene (AtNMT1) was isolated through functional complementation of a yeast mutant deficient in phosphatidylcholine. Assay of the AtNMT1 recombinant enzyme indicated that it catalyzes three sequential methylations of phosphoethanolamine to form phosphocholine[PMID 11115895].
